Arap3
Organism: Mus musculus (translated from human by orthology)
Identifier: Q8R5G7
Protein name: Arf-GAP with Rho-GAP domain, ANK repeat and PH domain-containing protein 3

Regulation collected from pathway and interaction resources:
Signalling regulators without a cited paper, each activates Arap3: Rap1a [KEGG, Wang]; Terf2ip [KEGG]
Nr1i2 (Nuclear receptor subfamily 1 group I member 2) induces transcription of Arap3 [HOCOMOCO, HTRI, HTRIdb, DoRothEA confidence C; PMID 19129222]
Phosphorylation at Tyr1399 by Src [BEL-Large-Corpus, PhosphoSite; PMID 15546919]
Phosphorylation at Tyr1404 by Src [BEL-Large-Corpus, PhosphoSite; PMID 15546919]
Binding partners, no direction known: Sh3kbp1 [ELM, HINT, IntAct; PMID 15090612, 17314030]